A KEGG organism pathway
Organism: Hylobates moloch (silvery gibbon) (Eukaryotes > Animals > Mammals > Primates)
Projected from a reference pathway through KEGG orthologs, so not all of it need apply to this organism.

[Interactions and regulation (reference wiring, genes placed by orthology)]
- DLL1/DLL3/DLL4 activates NOTCH3.
- NOTCH3 activates the complex of MAML3/MAML1/MAML2 + RBPJ/RBPJL and the complex of NFKB1 + RELA.
- The complex of NFKB1 + RELA induces expression of IFNG.
- The complex of MAML3/MAML1/MAML2 + RBPJ/RBPJL induces expression of TBX21.
- IFNG activates IFNGR1/IFNGR2.
- IFNGR1/IFNGR2 activates STAT1.
- IFNGR1/IFNGR2 binds JAK1/JAK2.
- STAT1 induces expression of TBX21, IFNG and IL12RB1/IL12RB2.
- IL12B/116463392 [IL12A]/116463424 [IL12A] activates IL12RB1/IL12RB2.
- IL12RB1/IL12RB2 activates STAT4.
- IL12RB1/IL12RB2 binds JAK2 and TYK2.
- STAT4 induces expression of TBX21, IFNG and IL12RB1/IL12RB2.
- CD4 binds LCK.
- LCK activates 116483612 [ZAP70].
- 116483612 [ZAP70] activates LAT.
- LAT activates PLCG1.
- PLCG1 activates D-myo-Inositol 1,4,5-trisphosphate and Diacylglycerol.
- Diacylglycerol activates PRKCQ.
- PRKCQ indirectly activates CHUK/IKBKB/IKBKG.
- CHUK/IKBKB/IKBKG phosphorylates NFKBIB/NFKBIA/NFKBIE.
- Calcium cation activates PPP3CB group (PPP3CB, PPP3CC, PPP3CA, PPP3R2, PPP3R1).
- PPP3CB group activates NFATC2/NFATC1/NFATC3 by dephosphorylation.
- NFATC2/NFATC1/NFATC3 induces expression of TBX21, IFNG, IL12RB1/IL12RB2, GATA3, IL2RA, IL4R, IL4, IL2, IL5 and IL13.
- 116460144 [MHC2] group (116460144 [MHC2], 116460248 [MHC2], 116460249 [MHC2], 116460315 [MHC2], 116460316 [MHC2], 116460317 [MHC2], 116460318 [MHC2], 116460319 [MHC2], 116460327 [MHC2], 116460328 [MHC2], 116460329 [MHC2], 116460331 [MHC2], 116460420 [MHC2]) activates CD247.
- CD247 binds 116483612 [ZAP70].
- MAPK1/MAPK3 activates FOS by phosphorylation.
- FOS induces expression of TBX21, IFNG, IL12RB1/IL12RB2, GATA3, IL2RA, IL4R, IL4, IL2, IL5 and IL13.
- NFKB1/RELA dissociates from NFKBIB/NFKBIA/NFKBIE.
- NFKB1/RELA induces expression of TBX21, IFNG, IL12RB1/IL12RB2, GATA3, IL2RA, IL4R, IL4, IL2, IL5 and IL13.
- IL2 activates IL2RA/IL2RB/IL2RG.
- IL2RA/IL2RB/IL2RG activates STAT5B/116474862 [STAT5A].
- IL2RA/IL2RB/IL2RG binds JAK1/JAK3.
- STAT5B/116474862 [STAT5A] induces expression of GATA3, IL2RA, IL4R, IL4 and IL2.
- MAPK12 group (MAPK12, MAPK11, MAPK14, MAPK13) activates JUN by phosphorylation.
- JUN induces expression of TBX21, IFNG, IL12RB1/IL12RB2, GATA3, IL2RA, IL4R, IL4, IL2, IL5 and IL13.
- MAPK8/MAPK10/MAPK9 activates JUN by phosphorylation.
- IL4 activates IL4R.
- IL4R activates STAT6.
- IL4R binds JAK1/JAK3.
- STAT6 induces expression of GATA3, IL2RA, IL4R, IL4 and IL2.
- GATA3 induces expression of GATA3, IL2RA, IL4R, IL4, IL2, IL5, IL13 and MAF.
- GATA3 inhibits TBX21.
- GATA3 represses expression of IL12RB1/IL12RB2.
- TBX21 induces expression of IFNG and IL12RB1/IL12RB2.
- TBX21 represses expression of GATA3 and IL4.
- TBX21 binds RUNX3.
- JAG1/JAG2 activates NOTCH1/NOTCH2.
- NOTCH1/NOTCH2 activates the complex of MAML3/MAML1/MAML2 + RBPJ/RBPJL.
- The complex of MAML3/MAML1/MAML2 + RBPJ/RBPJL induces expression of GATA3 and IL4.
- MAF induces expression of IL2RA, IL4R and IL4.

[Genes]
- PLCG1 (116461010): 1-phosphatidylinositol 4,5-bisphosphate phosphodiesterase gamma-1 isoform X1 [K01116; EC 3.1.4.11]
- NFKB1 (116483343): nuclear factor NF-kappa-B p105 subunit isoform X1 [K02580]
- NFKBIB (116480724): NF-kappa-B inhibitor beta isoform X1 [K02581]
- NOTCH1 (116475873): neurogenic locus notch homolog protein 1 isoform X1 [K02599]
- PPP3CB (116459475): serine/threonine-protein phosphatase 2B catalytic subunit beta isoform isoform X1 [K04348; EC 3.1.3.16]
- PPP3CC (116461844): serine/threonine-protein phosphatase 2B catalytic subunit gamma isoform isoform X1 [K04348; EC 3.1.3.16]
- PPP3CA (116483814): protein phosphatase 3 catalytic subunit alpha isoform X1 [K04348; EC 3.1.3.16]
- MAPK1 (116459126): mitogen-activated protein kinase 1 [K04371; EC 2.7.11.24]
- MAPK3 (116470222): mitogen-activated protein kinase 3 [K04371; EC 2.7.11.24]
- FOS (116456218): protein c-Fos [K04379]
- MAPK8 (116460769): mitogen-activated protein kinase 8 isoform X1 [K04440; EC 2.7.11.24]
- MAPK10 (116463128): mitogen-activated protein kinase 10 isoform X1 [K04440; EC 2.7.11.24]
- MAPK9 (116471970): mitogen-activated protein kinase 9 isoform X1 [K04440; EC 2.7.11.24]
- MAPK12 (116458518): mitogen-activated protein kinase 12 isoform X2 [K04441; EC 2.7.11.24]
- MAPK11 (116458519): mitogen-activated protein kinase 11 isoform X1 [K04441; EC 2.7.11.24]
- MAPK14 (116459642): mitogen-activated protein kinase 14 isoform X1 [K04441; EC 2.7.11.24]
- MAPK13 (116459649): mitogen-activated protein kinase 13 [K04441; EC 2.7.11.24]
- NFATC1 (116468452): nuclear factor of activated T-cells, cytoplasmic 1 isoform X1 [K04446]
- JAK2 (116458453): tyrosine-protein kinase JAK2 [K04447; EC 2.7.10.2]
- JUN (116457363): transcription factor Jun [K04448]
- CHUK (116485121): inhibitor of nuclear factor kappa-B kinase subunit alpha isoform X1 [K04467; EC 2.7.11.10]
- IFNG (116479646): interferon gamma [K04687]
- NFKBIA (116484638): NF-kappa-B inhibitor alpha [K04734]
- RELA (116469011): transcription factor p65 isoform X1 [K04735]
- IL12RB1 (116478688): interleukin-12 receptor subunit beta-1 isoform X3 [K05063]
- IL12RB2 (116469921): interleukin-12 receptor subunit beta-2 isoform X1 [K05064]
- IL2RA (116467163): interleukin-2 receptor subunit alpha isoform X1 [K05068]
- IL2RB (116458708): interleukin-2 receptor subunit beta [K05069]
- IL2RG (116464897): cytokine receptor common subunit gamma [K05070]
- IL4R (116471167): interleukin-4 receptor subunit alpha isoform X1 [K05071]
- IFNGR1 (116472865): interferon gamma receptor 1 isoform X1 [K05132]
- IFNGR2 (116482637): interferon gamma receptor 2 isoform X2 [K05133]
- 116463392: interleukin-12 subunit alpha [K05406]
- 116463424: interleukin-12 subunit alpha [K05406]
- IL12B (116471783): interleukin-12 subunit beta [K05425]
- IL5 (116470839): interleukin-5 [K05428]
- IL2 (116479944): interleukin-2 [K05429]
- IL4 (116470836): interleukin-4 isoform X1 [K05430]
- IL13 (116470838): interleukin-13 isoform X3 [K05435]
- LCK (116472414): tyrosine-protein kinase Lck [K05856; EC 2.7.10.2]
- NFKBIE (116460215): LOW QUALITY PROTEIN: NF-kappa-B inhibitor epsilon [K05872]
- DLL1 (116474130): delta-like protein 1 [K06051]
- DLL3 (116480704): delta-like protein 3 isoform X1 [K06051]
- DLL4 (116482118): delta-like protein 4 [K06051]
- JAG1 (116460929): protein jagged-1 [K06052]
- RBPJ (116457111): recombining binding protein suppressor of hairless isoform X4 [K06053]
- RBPJL (116460964): recombining binding protein suppressor of hairless-like protein isoform X1 [K06053]
- MAML3 (116464209): mastermind [K06061]
- MAML1 (116471945): mastermind [K06061]
- MAML2 (116476842): mastermind [K06061]
- PPP3R2 (116475348): calcineurin subunit B type 2 [K06268]
- PPP3R1 (116483520): calcineurin subunit B type 1 isoform X2 [K06268]
- 116477008: T-cell surface glycoprotein CD3 delta chain isoform X2 [K06450]
- 116477006: T-cell surface glycoprotein CD3 epsilon chain [K06451]
- 116477007: T-cell surface glycoprotein CD3 gamma chain [K06452]
- CD247 (116472445): T-cell surface glycoprotein CD3 zeta chain [K06453]
- CD4 (116472598): T-cell surface glycoprotein CD4 [K06454]
- 116460144: HLA class II histocompatibility antigen, DO alpha chain [K06752]
- 116460248: HLA class II histocompatibility antigen, DP alpha 1 chain [K06752]
- 116460249: HLA class II histocompatibility antigen, DP beta 1 chain [K06752]
- 116460315: HLA class II histocompatibility antigen, DQ beta 1 chain isoform X2 [K06752]
- 116460316: HLA class II histocompatibility antigen, DRB1 beta chain [K06752]
- 116460317: HLA class II histocompatibility antigen, DQ alpha 2 chain-like [K06752]
- 116460318: HLA class II histocompatibility antigen, DQ alpha 1 chain-like [K06752]
- 116460319: HLA class II histocompatibility antigen, DR alpha chain [K06752]
- 116460327: HLA class II histocompatibility antigen, DQ alpha 2 chain [K06752]
- 116460328: HLA class II histocompatibility antigen, DQ beta 2 chain isoform X1 [K06752]
- 116460329: HLA class II histocompatibility antigen, DM beta chain [K06752]
- 116460331: HLA class II histocompatibility antigen, DM alpha chain [K06752]
- 116460420: HLA class II histocompatibility antigen, DO beta chain isoform X1 [K06752]
- IKBKB (116461632): inhibitor of nuclear factor kappa-B kinase subunit beta isoform X1 [K07209; EC 2.7.11.10]
- IKBKG (116464818): NF-kappa-B essential modulator isoform X2 [K07210]
- 116483612: tyrosine-protein kinase ZAP-70 [K07360; EC 2.7.10.2]
- LAT (116470245): linker for activation of T-cells family member 1 isoform X1 [K07362]
- MAF (116470788): transcription factor Maf [K09035]
- RUNX3 (116813088): runt-related transcription factor 3 isoform X1 [K09279]
- TBX21 (116474140): T-box transcription factor TBX21 [K10166]
- JAK1 (116457829): tyrosine-protein kinase JAK1 isoform X1 [K11217; EC 2.7.10.2]
- JAK3 (116478681): tyrosine-protein kinase JAK3 isoform X1 [K11218; EC 2.7.10.2]
- TYK2 (116478444): non-receptor tyrosine-protein kinase TYK2 isoform X1 [K11219; EC 2.7.10.2]
- STAT1 (116810529): signal transducer and activator of transcription 1-alpha/beta [K11220]
- STAT4 (116810527): signal transducer and activator of transcription 4 isoform X1 [K11222]
- 116474862: signal transducer and activator of transcription 5A [K11223]
- STAT5B (116474861): signal transducer and activator of transcription 5B isoform X1 [K11224]
- STAT6 (116480880): signal transducer and activator of transcription 6 [K11225]
- NFATC2 (116461045): nuclear factor of activated T-cells, cytoplasmic 2 isoform X1 [K17332]
- NFATC3 (116471414): nuclear factor of activated T-cells, cytoplasmic 3 isoform X2 [K17333]
- GATA3 (116468602): trans-acting T-cell-specific transcription factor GATA-3 isoform X1 [K17895]
- PRKCQ (116474497): protein kinase C theta type [K18052; EC 2.7.11.13]
- NOTCH2 (116467995): neurogenic locus notch homolog protein 2 isoform X1 [K20994]
- NOTCH3 (116478614): neurogenic locus notch homolog protein 3 [K20995]
- JAG2 (116484835): protein jagged-2 isoform X1 [K21635]

This pathway is Th1 and Th2 cell differentiation - Hylobates moloch (silvery gibbon).
KEGG pathway hmh04658
Class: Organismal Systems > Immune system

Immunity to different classes of microorganisms is orchestrated by separate lineages of effector T helper (TH)-cells, which differentiate from naive CD4+ precursor cells in response to cues provided by antigen presenting cells (APC) and include T helper type 1 (Th1) and Th2. Th1 cells are characterized by the transcription factor T-bet and signal transducer and activator of transcription (STAT) 4, and the production of IFN-gamma. These cells stimulate strong cell-mediated immune responses, particularly against intracellular pathogens. On the other hand, transcription factors like GATA-3 and STAT6 drive the generation of Th2 cells that produce IL-4, IL-5 and IL-13 and are necessary for inducing the humoral response to combat parasitic helminths (type 2 immunity) and isotype switching to IgG1 and IgE. The balance between Th1/Th2 subsets determines the susceptibility to disease states, where the improper development of Th2 cells can lead to allergy, while an overactive Th1 response can lead to autoimmunity.
